A KEGG organism pathway
Organism: Klebsiella ornithinolytica S12 (Prokaryotes > Bacteria > Enterobacteria > Klebsiella)
The steps and any description are KEGG's general ones. This genome's genes are matched to them by orthology.

[Reactions]
  UDP-N-acetyl-alpha-D-glucosamine => UDP-N-acetyl-3-(1-carboxyvinyl)-D-glucosamine. Phosphoenolpyruvate + UDP-N-acetyl-alpha-D-glucosamine <=> UDP-N-acetyl-3-(1-carboxyvinyl)-D-glucosamine + Orthophosphate (R00660, EC 2.5.1.7). Catalysed by UDP-N-acetylglucosamine 1-carboxyvinyltransferase: TE10_24955.
  UDP-N-acetyl-3-(1-carboxyvinyl)-D-glucosamine => UDP-N-acetylmuramate. UDP-N-acetylmuramate + NAD+ <=> UDP-N-acetyl-3-(1-carboxyvinyl)-D-glucosamine + NADH + H+ (R03191, EC 1.3.1.98). Catalysed by UDP-N-acetylmuramate dehydrogenase: murB (TE10_03375).
  UDP-N-acetylmuramate => UDP-N-acetylmuramoyl-L-alanine. ATP + UDP-N-acetylmuramate + L-Alanine <=> ADP + Orthophosphate + UDP-N-acetylmuramoyl-L-alanine (R03193, EC 6.3.2.8). Catalysed by UDP-N-acetylmuramate--alanine ligase: TE10_06225.
  UDP-N-acetylmuramoyl-L-alanine => UDP-N-acetylmuramoyl-L-alanyl-D-glutamate. ATP + UDP-N-acetylmuramoyl-L-alanine + D-Glutamate <=> ADP + Orthophosphate + UDP-N-acetylmuramoyl-L-alanyl-D-glutamate (R02783, EC 6.3.2.9). Catalysed by UDP-N-acetylmuramoylalanine--D-glutamate ligase: murD (TE10_06210).
  UDP-N-acetylmuramoyl-L-alanyl-gamma-D-glutamyl-L-lysine + D-Alanyl-D-alanine => UDPMurNAc(oyl-L-Ala-D-gamma-Glu-L-Lys-D-Ala-D-Ala). ATP + UDP-N-acetylmuramoyl-L-alanyl-gamma-D-glutamyl-L-lysine + D-Alanyl-D-alanine <=> ADP + Orthophosphate + UDPMurNAc(oyl-L-Ala-D-gamma-Glu-L-Lys-D-Ala-D-Ala) (R04573, EC 6.3.2.10). Catalysed by UDP-N-acetylmuramoyl-tripeptide--D-alanyl-D-alanine ligase: murF (TE10_06200).
  UDPMurNAc(oyl-L-Ala-D-gamma-Glu-L-Lys-D-Ala-D-Ala) + di-trans,poly-cis-Undecaprenyl phosphate => MurAc(oyl-L-Ala-D-gamma-Glu-L-Lys-D-Ala-D-Ala)-diphospho-undecaprenol. UDPMurNAc(oyl-L-Ala-D-gamma-Glu-L-Lys-D-Ala-D-Ala) + di-trans,poly-cis-Undecaprenyl phosphate <=> UMP + MurAc(oyl-L-Ala-D-gamma-Glu-L-Lys-D-Ala-D-Ala)-diphospho-undecaprenol (R05629, EC 2.7.8.13). Catalysed by phospho-N-acetylmuramoyl-pentapeptide-transferase: mraY (TE10_06205).
  MurAc(oyl-L-Ala-D-gamma-Glu-L-Lys-D-Ala-D-Ala)-diphospho-undecaprenol => Undecaprenyl-diphospho-N-acetylmuramoyl-(N-acetylglucosamine)-L-alanyl-gamma-D-glutamyl-L-lysyl-D-alanyl-D-alanine. MurAc(oyl-L-Ala-D-gamma-Glu-L-Lys-D-Ala-D-Ala)-diphospho-undecaprenol + UDP-N-acetyl-alpha-D-glucosamine <=> Undecaprenyl-diphospho-N-acetylmuramoyl-(N-acetylglucosamine)-L-alanyl-gamma-D-glutamyl-L-lysyl-D-alanyl-D-alanine + UDP (R05662, EC 2.4.1.227). Catalysed by UDP-N-acetylglucosamine--N-acetylmuramyl-(pentapeptide) pyrophosphoryl-undecaprenol N-acetylglucosamine transferase: murG (TE10_06220).
  UDP-N-acetylmuramoyl-L-alanyl-D-glutamate => UDP-N-acetylmuramoyl-L-alanyl-gamma-D-glutamyl-meso-2,6-diaminopimelate. ATP + UDP-N-acetylmuramoyl-L-alanyl-D-glutamate + meso-2,6-Diaminoheptanedioate <=> ADP + Orthophosphate + UDP-N-acetylmuramoyl-L-alanyl-gamma-D-glutamyl-meso-2,6-diaminopimelate (R02788, EC 6.3.2.13). Catalysed by UDP-N-acetylmuramoyl-L-alanyl-D-glutamate--2,6-diaminopimelate ligase: murE (TE10_06195).
  UDP-N-acetylmuramoyl-L-alanyl-gamma-D-glutamyl-meso-2,6-diaminopimelate + D-Alanyl-D-alanine => UDP-N-acetylmuramoyl-L-alanyl-D-glutamyl-6-carboxy-L-lysyl-D-alanyl-D-alanine. ATP + UDP-N-acetylmuramoyl-L-alanyl-gamma-D-glutamyl-meso-2,6-diaminopimelate + D-Alanyl-D-alanine <=> ADP + Orthophosphate + UDP-N-acetylmuramoyl-L-alanyl-D-glutamyl-6-carboxy-L-lysyl-D-alanyl-D-alanine (R04617, EC 6.3.2.10). Catalysed by UDP-N-acetylmuramoyl-tripeptide--D-alanyl-D-alanine ligase: murF.
  UDP-N-acetylmuramoyl-L-alanyl-D-glutamyl-6-carboxy-L-lysyl-D-alanyl-D-alanine + di-trans,poly-cis-Undecaprenyl phosphate => Undecaprenyl-diphospho-N-acetylmuramoyl-L-alanyl-D-glutamyl-meso-2,6-diaminopimeloyl-D-alanyl-D-alanine. UDP-N-acetylmuramoyl-L-alanyl-D-glutamyl-6-carboxy-L-lysyl-D-alanyl-D-alanine + di-trans,poly-cis-Undecaprenyl phosphate <=> UMP + Undecaprenyl-diphospho-N-acetylmuramoyl-L-alanyl-D-glutamyl-meso-2,6-diaminopimeloyl-D-alanyl-D-alanine (R05630, EC 2.7.8.13). Catalysed by phospho-N-acetylmuramoyl-pentapeptide-transferase: mraY.
  Undecaprenyl-diphospho-N-acetylmuramoyl-L-alanyl-D-glutamyl-meso-2,6-diaminopimeloyl-D-alanyl-D-alanine => Undecaprenyl-diphospho-N-acetylmuramoyl-(N-acetylglucosamine)-L-alanyl-D-glutamyl-meso-2,6-diaminopimeloyl-D-alanyl-D-alanine. Undecaprenyl-diphospho-N-acetylmuramoyl-L-alanyl-D-glutamyl-meso-2,6-diaminopimeloyl-D-alanyl-D-alanine + UDP-N-acetyl-alpha-D-glucosamine <=> Undecaprenyl-diphospho-N-acetylmuramoyl-(N-acetylglucosamine)-L-alanyl-D-glutamyl-meso-2,6-diaminopimeloyl-D-alanyl-D-alanine + UDP (R05032, EC 2.4.1.227). Catalysed by UDP-N-acetylglucosamine--N-acetylmuramyl-(pentapeptide) pyrophosphoryl-undecaprenol N-acetylglucosamine transferase: murG.
  UDP-N-acetyl-3-(1-carboxyvinyl)-D-glucosamine => UDP-N-acetylmuramate. UDP-N-acetylmuramate + NADP+ <=> UDP-N-acetyl-3-(1-carboxyvinyl)-D-glucosamine + NADPH + H+ (R03192, EC 1.3.1.98). Catalysed by UDP-N-acetylmuramate dehydrogenase: murB.
  D-Alanine <=> D-Alanyl-D-alanine. ATP + 2 D-Alanine <=> ADP + Orthophosphate + D-Alanyl-D-alanine (R01150, EC 6.3.2.4). Catalysed by D-alanine-D-alanine ligase: ddl (TE10_06230), TE10_07380.
  trans,trans-Farnesyl diphosphate => di-trans,poly-cis-Undecaprenyl diphosphate. trans,trans-Farnesyl diphosphate + 8 Isopentenyl diphosphate <=> di-trans,poly-cis-Undecaprenyl diphosphate + 8 Diphosphate (R06447, EC 2.5.1.31). Catalysed by undecaprenyl diphosphate synthase: TE10_06680.
  di-trans,poly-cis-Undecaprenyl diphosphate => di-trans,poly-cis-Undecaprenyl phosphate. di-trans,poly-cis-Undecaprenyl diphosphate + H2O <=> di-trans,poly-cis-Undecaprenyl phosphate + Orthophosphate (R05627, EC 3.6.1.27). Catalysed by undecaprenyl-diphosphatase: TE10_24305; undecaprenyl-diphosphatase: TE10_10085, TE10_21830.

[Other genes on the map]
  mtgA (TE10_25045): peptidoglycan transglycosylase [K03814; EC 2.4.99.28]
  mrcA (TE10_00435): penicillin-binding protein 1A [K05366; EC 2.4.99.28, 3.4.16.4]
  mrcB (TE10_06565): bifunctional glycosyl transferase/transpeptidase [K05365; EC 2.4.99.28, 3.4.16.4]
  TE10_21105: penicillin-binding protein 1C [K05367; EC 2.4.99.28]
  TE10_06215: flippase [K03588; EC 2.4.99.28]
  TE10_09145: cell wall shape-determining protein [K05837; EC 2.4.99.28]
  TE10_09150: penicillin-binding protein 2 [K05515; EC 3.4.16.4]
  TE10_14080: penicillin-binding protein [K05515; EC 3.4.16.4]
  TE10_06190: cell division protein FtsI [K03587; EC 3.4.16.4]
  TE10_18205: peptidoglycan synthase [K03587; EC 3.4.16.4]
  TE10_09135: D-alanyl-D-alanine carboxypeptidase [K07258; EC 3.4.16.4]
  TE10_10075: peptidase M15 [K07258; EC 3.4.16.4]
  TE10_19085: D-alanyl-D-alanine carboxypeptidase [K07258; EC 3.4.16.4]
  TE10_24920: D-alanyl-D-alanine carboxypeptidase [K07259; EC 3.4.16.4, 3.4.21.-]

[Compounds on the reference map, across all species]
UDP-N-acetyl-alpha-D-glucosamine; D-Alanine; trans,trans-Farnesyl diphosphate; UDP-N-acetylmuramoyl-L-alanyl-D-glutamate; D-Alanyl-D-alanine; UDP-N-acetylmuramate; UDP-N-acetylmuramoyl-L-alanine; di-trans,poly-cis-Undecaprenyl diphosphate; UDP-N-acetyl-3-(1-carboxyvinyl)-D-glucosamine; UDPMurNAc(oyl-L-Ala-D-gamma-Glu-L-Lys-D-Ala-D-Ala); MurAc(oyl-L-Ala-D-gamma-Glu-L-Lys-D-Ala-D-Ala)-diphospho-undecaprenol; UDP-N-acetylmuramoyl-L-alanyl-gamma-D-glutamyl-meso-2,6-diaminopimelate; UDP-N-acetylmuramoyl-L-alanyl-D-glutamyl-6-carboxy-L-lysyl-D-alanyl-D-alanine; UDP-N-acetylmuramoyl-L-alanyl-gamma-D-glutamyl-L-lysine; Undecaprenyl-diphospho-N-acetylmuramoyl-(N-acetylglucosamine)-L-alanyl-gamma-D-glutamyl-L-lysyl-D-alanyl-D-alanine; Undecaprenyl-diphospho-N-acetylmuramoyl-(N-acetylglucosamine)-L-alanyl-D-isoglutaminyl-L-lysyl-D-alanyl-D-alanine; Undecaprenyl-diphospho-N-acetylmuramoyl-(N-acetylglucosamine)-L-alanyl-D-isoglutaminyl-L-lysyl-(glycyl)5-D-alanyl-D-alanine; Crosslinked peptidoglycan; Undecaprenyl-diphospho-N-acetylmuramoyl-L-alanyl-D-glutamyl-meso-2,6-diaminopimeloyl-D-alanyl-D-alanine; Undecaprenyl-diphospho-N-acetylmuramoyl-(N-acetylglucosamine)-L-alanyl-D-glutamyl-meso-2,6-diaminopimeloyl-D-alanyl-D-alanine; Undecaprenyl-diphospho-N-acetylmuramoyl-(N-acetylglucosamine)-L-alanyl-D-isoglutaminyl-L-lysyl-(glycyl)-D-alanyl-D-alanine; Undecaprenyl-diphospho-N-acetylmuramoyl-(N-acetylglucosamine)-L-alanyl-D-isoglutaminyl-L-lysyl-(glycyl)3-D-alanyl-D-alanine; Undecaprenyl-diphospho-N-acetylmuramoyl-(N-acetylglucosamine)-L-alanyl-gamma-D-glutamyl-L-lysyl-(L-alanyl-L-alanyl)-D-alanyl-D-alanine; Undecaprenyl-diphospho-N-acetylmuramoyl-(N-acetylglucosamine)-L-alanyl-gamma-D-glutamyl-L-lysyl-(L-alanyl)-D-alanyl-D-alanine; di-trans,poly-cis-Undecaprenyl phosphate; di-trans,poly-cis-Undecaprenol; UDP-N-acetyl-alpha-D-muramoyl-L-alanyl-L-glutamate

Name of this pathway: Peptidoglycan biosynthesis - Klebsiella ornithinolytica S12
KEGG pathway ron00550
Class: Metabolism > Glycan biosynthesis and metabolism

Peptidoglycan is a macromolecule made of long aminosugar strands cross-linked by short peptides. It forms the cell wall in bacteria surrounding the cytoplasmic membrane. The glycan strands are typically comprised of repeating N-acetylglucosamine (GlcNAc) and N-acetylmuramic acid (MurNAc) disaccharides. Each MurNAc is linked to a peptide of three to five amino acid residues. Disaccharide subunits are first assembled on the cytoplasmic side of the bacterial membrane on a polyisoprenoid anchor (lipid I and II). Polymerization of disaccharide subunits by transglycosylases and cross-linking of glycan strands by transpeptidases occur on the other side of the membrane. Bacterial cell wall biosynthesis inhibitors form a major class of antibiotics.

[Related pathways]
  D-Amino acid metabolism; Amino sugar and nucleotide sugar metabolism; Terpenoid backbone biosynthesis
